# Coenzyme metabolism > molybdenum cofactor biosynthesis > molybdopterin biosynthesis > molybdopterin synthase complex > sulfur carrier component CNX7

Organism: Beta vulgaris
Source: MapMan bin assignment (PLAZA 5.0)

Genes assigned to this bin (1):
- EL10Ac8g18938

Identifier: 7.1.2.2.2
Parent bin: Coenzyme metabolism > molybdenum cofactor biosynthesis > molybdopterin biosynthesis > molybdopterin synthase complex
